One subsystem of AGORA2 Gardnerella vaginalis 00703Bmash, a genome-scale metabolic model of Gardnerella vaginalis 00703Bmash, version 2.01: 35 reactions and 20 genes.
Reactions are grouped by the subsystem they have in other AGORA2 strains.

1. Adenylate Kinase, EC 2.7.4.3
   AMP + ATP <-> 2 ADP  (cytoplasm)
   Genes: NG75_RS01515
   Rhea 12976; KEGG R00127; MetaNetX MNXR95450

2. Adenylosuccinate Synthase, EC 6.3.4.4
   L-aspartate + GTP + IMP -> N6-(1,2-Dicarboxyethyl)-AMP + GDP + 2 H+ + phosphate  (cytoplasm)
   Genes: NG75_RS03325
   Rhea 15756; KEGG R01135; MetaNetX MNXR95495

3. 3, 5-Bisphosphate Nucleotidase, EC 3.1.3.7, 3.1.3.97
   H2O + adenosine 3,5-bismonophosphate(4-) -> AMP + phosphate  (cytoplasm)
   Rhea 10043; KEGG R00188; MetaNetX MNXR96321

4. ITPcytidine 5-phosphotransferase, EC 2.7.4.14
   Cytidine + ITP(3-) -> CMP + H+ + IDP(3-)  (cytoplasm)
   Genes: NG75_RS03955
   MetaNetX MNXR73711

5. Cytidylate Kinase (CMP), EC 2.7.4.14, 2.7.4.25
   ATP + CMP <-> ADP + CDP  (cytoplasm)
   Genes: NG75_RS03955
   Rhea 11603; KEGG R00512; MetaNetX MNXR97047

6. Nucleoside-Diphosphate Kinase (ATP:CDP), EC 2.7.4.6
   ATP + CDP <-> ADP + CTP  (cytoplasm)
   Rhea 25240; KEGG R00570; MetaNetX MNXR101936

7. dCTP deaminase, EC 3.5.4.13
   CTP + H2O + H+ -> Ammonium + UTP  (cytoplasm)
   Genes: NG75_RS02685
   MetaNetX MNXR82167

8. CTP Synthase (NH3), EC 6.3.4.2
   ATP + Ammonium + UTP -> ADP + CTP + 2 H+ + phosphate  (cytoplasm)
   Genes: NG75_RS00805
   Rhea 16600; KEGG R00571; MetaNetX MNXR96944

9. ribonucleoside-triphosphate reductase (CTP), EC 1.17.4.2
   CTP + Reduced thioredoxin -> dCTP + H2O + Oxidized thioredoxin  (cytoplasm)
   Genes: NG75_RS05755
   KEGG R02022; MetaNetX MNXR104076

10. dCTP deaminase, EC 3.5.4.13
   dCTP + H2O + H+ -> dUTP + Ammonium  (cytoplasm)
   Genes: NG75_RS02685
   Rhea 22683; KEGG R02325; MetaNetX MNXR97201

11. Nucleoside-Diphosphate Kinase (ATP:UDP), EC 2.7.4.6
   ATP + UDP <-> ADP + UTP  (cytoplasm)
   Rhea 25101; KEGG R00156; MetaNetX MNXR101935

12. ribonucleoside-triphosphate reductase (UTP), EC 1.17.4.2
   Reduced thioredoxin + UTP -> dUTP + H2O + Oxidized thioredoxin  (cytoplasm)
   Genes: NG75_RS05755
   KEGG R02023; MetaNetX MNXR104079

13. Ribonucleoside-Diphosphate Reductase (CDP), EC 1.17.4.1
   CDP + Reduced thioredoxin -> dCDP + H2O + Oxidized thioredoxin  (cytoplasm)
   Genes: NG75_RS02015 and NG75_RS02020 and NG75_RS02010
   KEGG R02024; MetaNetX MNXR104064

14. Cytidylate Kinase (dCMP), EC 2.7.4.13, 2.7.4.14, 2.7.4.25
   ATP + dCMP <-> ADP + dCDP  (cytoplasm)
   Genes: NG75_RS03955
   Rhea 25097; KEGG R01665; MetaNetX MNXR97053

15. Deoxyguanylate Kinase (dGMP:ATP), EC 2.7.4.12, 2.7.4.13, 2.7.4.8
   ATP + dGMP <-> ADP + dGDP  (cytoplasm)
   Genes: NG75_RS03505
   Rhea 12700; KEGG R02090; MetaNetX MNXR97320

16. Guanosine ribohydrolase, EC 3.2.2.1
   Guanosine + H2O -> Guanine + D-ribose  (cytoplasm)
   Genes: NG75_RS05150 or NG75_RS05130 or NG75_RS01090 or NG75_RS04305
   MetaNetX MNXR69180

17. IMP Dehydrogenase, EC 1.1.1.205
   H2O + IMP + NAD+ -> H+ + NADH + Xanthosine 5-phosphate  (cytoplasm)
   Genes: NG75_RS03705 or NG75_RS04485
   Rhea 11711; KEGG R01130; MetaNetX MNXR100830

18. GMP Synthase, EC 6.3.5.2
   ATP + L-glutamine + H2O + Xanthosine 5-phosphate -> AMP + L-glutamate + GMP + 2 H+ + Diphosphate  (cytoplasm)
   Genes: NG75_RS05415
   Rhea 11683; KEGG R01231; MetaNetX MNXR100384

19. Guanylate Kinase (GMP:ATP), EC 2.7.4.8
   ATP + GMP <-> ADP + GDP  (cytoplasm)
   Genes: NG75_RS03505
   Rhea 20783; KEGG R00332; MetaNetX MNXR100144

20. guanylate kinase (GMPdATP), EC 2.7.4.8
   dATP + GMP <-> dADP + GDP  (cytoplasm)
   Genes: NG75_RS03505
   MetaNetX MNXR69139

21. ATP:AMP Phosphotransferase Ec:2.7.4.11
   ATP + dAMP(2-) <-> ADP + dADP  (cytoplasm)
   Genes: NG75_RS01515
   MetaNetX MNXR68634

22. Inosine hydrolase, EC 3.2.2.8
   H2O + Inosine -> Hypoxanthine + D-ribose  (cytoplasm)
   Genes: NG75_RS05130 or NG75_RS01090 or NG75_RS04305 or NG75_RS05150
   MetaNetX MNXR69281

23. Nucleoside-Diphosphate Kinase (ATP:GDP), EC 2.7.4.6
   ATP + GDP <-> ADP + GTP  (cytoplasm)
   Rhea 27689; KEGG R00330; MetaNetX MNXR96119

24. Ribonucleoside-Diphosphate Reductase (ADP), EC 1.17.4.1
   ADP + Reduced thioredoxin -> dADP + H2O + Oxidized thioredoxin  (cytoplasm)
   Genes: NG75_RS02015 and NG75_RS02010 and NG75_RS02020
   KEGG R02017; MetaNetX MNXR104060

25. Ribonucleoside-Diphosphate Reductase (GDP), EC 1.17.4.1
   GDP + Reduced thioredoxin -> dGDP + H2O + Oxidized thioredoxin  (cytoplasm)
   Genes: NG75_RS02015 and NG75_RS02010 and NG75_RS02020
   KEGG R02019; MetaNetX MNXR104062

26. Ribonucleoside-Diphosphate Reductase (UDP), EC 1.17.4.1
   Reduced thioredoxin + UDP -> dUDP + H2O + Oxidized thioredoxin  (cytoplasm)
   Genes: NG75_RS02020 and NG75_RS02010 and NG75_RS02015
   KEGG R02018; MetaNetX MNXR104066

27. ribonucleoside-triphosphate reductase (ATP), EC 1.17.4.2
   ATP + Reduced thioredoxin -> dATP + H2O + Oxidized thioredoxin  (cytoplasm)
   Genes: NG75_RS05755
   KEGG R02014; MetaNetX MNXR104070

28. ribonucleoside-triphosphate reductase (GTP), EC 1.17.4.2
   GTP + Reduced thioredoxin -> dGTP + H2O + Oxidized thioredoxin  (cytoplasm)
   Genes: NG75_RS05755
   KEGG R02020; MetaNetX MNXR104073

29. Nucleoside triphosphate tripolyhydrolase, EC 3.1.5.1
   dGTP + H2O -> Deoxyguanosine + triphosphate(5-)  (cytoplasm)
   Genes: NG75_RS04320
   MetaNetX MNXR69563

30. adenylate kinase (Inorganic triphosphate), EC 2.7.4.3
   AMP + triphosphate(5-) <-> ADP + Diphosphate  (cytoplasm)
   Genes: NG75_RS01515
   MetaNetX MNXR480

31. Thymidylate Synthase, EC 2.1.1.45
   dUMP + 5,10-Methylenetetrahydrofolate -> 7,8-Dihydrofolate + dTMP  (cytoplasm)
   Genes: NG75_RS05260
   KEGG R02101; MetaNetX MNXR104889

32. DTMP Kinase, EC 2.7.4.12, 2.7.4.13, 2.7.4.9
   ATP + dTMP -> ADP + dTDP  (cytoplasm)
   Genes: NG75_RS00145
   Rhea 13520; KEGG R02094; MetaNetX MNXR97804

33. Nucleoside-Diphosphate Kinase (ATP:dTDP), EC 2.7.4.6
   ATP + dTDP <-> ADP + dTTP  (cytoplasm)
   Rhea 27685; KEGG R02093; MetaNetX MNXR101937

34. uridylate kinase (UMP), EC 2.7.4.22
   ATP + UMP -> ADP + UDP  (cytoplasm)

35. Xanthosine hydrolase, EC 3.2.2.8
   H2O + xanthosine -> D-ribose + Xanthine  (cytoplasm)
   Genes: NG75_RS04305 or NG75_RS05130 or NG75_RS01090 or NG75_RS05150
   MetaNetX MNXR70077

Subsystem: Nucleotide interconversion